L-lysine degradation via saccharopine pathway in Microvirga guangxiensis

Class: Amino-acid degradation. Proteins placed by automatic annotation (unreviewed entries).

Sub-pathway: glutaryl-CoA from L-lysine
Step 6 of 6: dihydrolipoyllysine-residue succinyltransferase (EC 2.3.1.61). Genes: SAMN02927923_00907 (A0A1G5E7J2)
  N(6)-[(R)-dihydrolipoyl]-L-lysyl-[protein] + succinyl-CoA = N(6)-[(R)-S(8)-succinyldihydrolipoyl]-L-lysyl-[protein] + CoA [RHEA:15213]
